AGORA2 Pseudomonas aeruginosa 2 1 26: Transport, periplasmatic (part 1 of 2)
Organism: Pseudomonas aeruginosa 2 1 26
317 reactions.
Reactions are grouped by the subsystem they have in other AGORA2 strains.

- 1,2-Diacyl-sn-glycerol (dioctadecanoyl, n-C18:0) [extracellular] ⇌ 1,2-Diacyl-sn-glycerol (dioctadecanoyl, n-C18:0) [periplasm]. 1,2-Diacyl-sn-glycerol (dioctadecanoyl, n-C18:0) diffusion extracellular to periplasm, no gene assigned.
- 1,2-Diacyl-sn-glycerol (dioctadecanoyl, n-C18:0) [periplasm] → 1,2-Diacyl-sn-glycerol (dioctadecanoyl, n-C18:0) [cytoplasm]. 1,2 diacylglycerol transport (extracellular to cytoplasm, n-C18:0), periplasmatic, no gene assigned.
- 1,5-Diaminopentane [extracellular] ⇌ 1,5-Diaminopentane [periplasm]. 1,5-Diaminopentane diffusion extracellular to periplasm, no gene assigned.
- 1,5-Diaminopentane [cytoplasm] + H+ [periplasm] + L-lysine [periplasm] ⇌ 1,5-Diaminopentane [periplasm] + H+ [cytoplasm] + L-lysine [cytoplasm]. Lysine/Cadaverine antiporter, periplasmatic, no gene assigned.
- H+ [periplasm] + L-lysine [periplasm] ⇌ H+ [cytoplasm] + L-lysine [cytoplasm]. L-lysine reversible transport via proton symport, periplasmatic, no gene assigned.
- H+ [periplasm] + L-lysine [cytoplasm] → H+ [cytoplasm] + L-lysine [periplasm]. L-lysine transport out via proton antiport (cytoplasm to extracellular), periplasmatic, no gene assigned.
- L-lysine [extracellular] ⇌ L-lysine [periplasm]. L-lysine diffusion extracellular to periplasm, no gene assigned.
- ATP [cytoplasm] + H2O [cytoplasm] + L-lysine [periplasm] → ADP [cytoplasm] + H+ [cytoplasm] + L-lysine [cytoplasm] + phosphate [cytoplasm]. L-lysine transport via ABC system, periplasmatic (EC 3.6.3.21), no gene assigned.
- 1,5-Diaminopentane [cytoplasm] → 1,5-Diaminopentane [periplasm]. 1,5-Diaminopentane (cadaverine) export, periplasmatic, no gene assigned.
- 2-Hydroxyphenylacetate [extracellular] ⇌ 2-Hydroxyphenylacetate [periplasm]. 2-Hydroxyphenylacetate diffusion extracellular to periplasm, no gene assigned.
- 2-Hydroxyphenylacetate [periplasm] + H+ [periplasm] ⇌ 2-Hydroxyphenylacetate [cytoplasm] + H+ [cytoplasm]. 2-Hydroxyphenylacetate transport in via proton symport reversible, periplasmatic, no gene assigned.
- (3,4-dihydroxyphenyl)acetate [extracellular] ⇌ (3,4-dihydroxyphenyl)acetate [periplasm]. (3,4-dihydroxyphenyl)acetate diffusion extracellular to periplasm, no gene assigned.
- (3,4-dihydroxyphenyl)acetate [periplasm] + H+ [periplasm] ⇌ (3,4-dihydroxyphenyl)acetate [cytoplasm] + H+ [cytoplasm]. (3,4-dihydroxyphenyl)acetate transport in via proton symport reversible, periplasmatic, no gene assigned.
- 3-methyl-2-oxopentanoate [extracellular] ⇌ 3-methyl-2-oxopentanoate [periplasm]. 3-methyl-2-oxopentanoate diffusion extracellular to periplasm, no gene assigned.
- 3-methyl-2-oxopentanoate [periplasm] + H+ [periplasm] ⇌ 3-methyl-2-oxopentanoate [cytoplasm] + H+ [cytoplasm]. 3-Methyl-2-oxopentanoate transport via proton symport reversible, periplasmatic, no gene assigned.
- 4-Aminobutanoate [extracellular] ⇌ 4-Aminobutanoate [periplasm]. 4-Aminobutanoate diffusion extracellular to periplasm, no gene assigned.
- 4-Aminobutanoate [periplasm] + H+ [periplasm] ⇌ 4-Aminobutanoate [cytoplasm] + H+ [cytoplasm]. Transport of 4-Aminobutyrate  via Proton Symport, Reversible, periplasmatic, no gene assigned.
- 4-hydroxybenzoate [extracellular] ⇌ 4-hydroxybenzoate [periplasm]. 4-hydroxybenzoate diffusion extracellular to periplasm, no gene assigned.
- 4-hydroxybenzoate [periplasm] + H+ [periplasm] ⇌ 4-hydroxybenzoate [cytoplasm] + H+ [cytoplasm]. 4-Hydroxybenzoate transport via proton symport, periplasmatic, no gene assigned.
- 4-hydroxyphenylacetate [extracellular] ⇌ 4-hydroxyphenylacetate [periplasm]. 4-hydroxyphenylacetate diffusion extracellular to periplasm, no gene assigned.
- 4-hydroxyphenylacetate [periplasm] + H+ [periplasm] ⇌ 4-hydroxyphenylacetate [cytoplasm] + H+ [cytoplasm]. hydroxyphenylacetate transport in via proton symporter, periplasmatic, no gene assigned.
- Acetoacetate [extracellular] ⇌ Acetoacetate [periplasm]. acetoacetate diffusion extracellular to periplasm, no gene assigned.
- Acetoacetate [periplasm] + H+ [periplasm] ⇌ Acetoacetate [cytoplasm] + H+ [cytoplasm]. Acetoacetate Transport via Proton Symport, periplasmatic, no gene assigned.
- Acetaldehyde [extracellular] ⇌ Acetaldehyde [periplasm]. acetaldehyde diffusion extracellular to periplasm, no gene assigned.
- Acetaldehyde [periplasm] ⇌ Acetaldehyde [cytoplasm]. Acetaldehyde Reversible Transport, periplasmatic, no gene assigned.
- N-acetyl-D-glucosamine [extracellular] ⇌ N-acetyl-D-glucosamine [periplasm]. N-acetyl-D-glucosamine diffusion extracellular to periplasm, no gene assigned.
- N-acetyl-D-glucosamine [periplasm] + Phosphoenolpyruvate [cytoplasm] → N-acetyl-D-glucosamine 6-phosphate(2-) [cytoplasm] + Pyruvate [cytoplasm]. N-Acetyl-D-glucosamine transport via PEP:Pyr PTS, periplasmatic, no gene assigned.
- H+ [periplasm] + Pyruvate [periplasm] ⇌ H+ [cytoplasm] + Pyruvate [cytoplasm]. Transport of Pyruvate Reversible via Proton Symport, periplasmatic, no gene assigned.
- Acetate [extracellular] ⇌ Acetate [periplasm]. acetate diffusion extracellular to periplasm, no gene assigned.
- Acetate [periplasm] ⇌ Acetate [cytoplasm]. acetate transporter, periplasmatic, no gene assigned.
- Adenine [extracellular] ⇌ Adenine [periplasm]. Adenine diffusion extracellular to periplasm, no gene assigned.
- Adenine [periplasm] + H+ [periplasm] ⇌ Adenine [cytoplasm] + H+ [cytoplasm]. adenine transport in via proton symport, reversible, periplasmatic, no gene assigned.
- Adenosylcobalamin [extracellular] ⇌ Adenosylcobalamin [periplasm]. Adenosylcobalamin diffusion extracellular to periplasm, no gene assigned.
- Adenosylcobalamin [periplasm] + ATP [cytoplasm] + H2O [cytoplasm] → Adenosylcobalamin [cytoplasm] + ADP [cytoplasm] + H+ [cytoplasm] + phosphate [cytoplasm]. Adenosylcobalamin transport via ABC system, periplasmatic, no gene assigned.
- Adenosylcobalamin [cytoplasm] → Adenosylcobalamin [periplasm]. Release of B12 by SIMPle Diffusion, periplasmatic, no gene assigned.
- D-Alanyl-D-alanine [periplasm] + ATP [cytoplasm] + H2O [cytoplasm] → ADP [cytoplasm] + D-Alanyl-D-alanine [cytoplasm] + H+ [cytoplasm] + phosphate [cytoplasm]. D-alanyl-D-alanine (DalaDala) transport via ABC system, periplasmatic, no gene assigned.
- D-alanine [extracellular] ⇌ D-alanine [periplasm]. D-alanine diffusion extracellular to periplasm, no gene assigned.
- D-alanine [periplasm] + H+ [periplasm] ⇌ D-alanine [cytoplasm] + H+ [cytoplasm]. D-Alanine Transport via Proton Symport, periplasmatic, no gene assigned.
- L-alanine [extracellular] ⇌ L-alanine [periplasm]. L-alanine diffusion extracellular to periplasm, no gene assigned.
- L-alanine [periplasm] + H+ [periplasm] ⇌ L-alanine [cytoplasm] + H+ [cytoplasm]. L-Alanine Reversible Transport via Proton Symport, periplasmatic, no gene assigned.
- Allantoin [extracellular] ⇌ Allantoin [periplasm]. Allantoin diffusion extracellular to periplasm, no gene assigned.
- Allantoin [periplasm] + H+ [periplasm] ⇌ Allantoin [cytoplasm] + H+ [cytoplasm]. Allatoin transport in via proton symport, periplasmatic, no gene assigned.
- Arbutin [extracellular] ⇌ Arbutin [periplasm]. Arbutin diffusion extracellular to periplasm, no gene assigned.
- Arbutin [periplasm] + Phosphoenolpyruvate [cytoplasm] → Arbutin 6-phosphate [cytoplasm] + Pyruvate [cytoplasm]. arbutin transport via PEP:Pyr PTS, periplasmatic, no gene assigned.
- L-arginine [extracellular] ⇌ L-arginine [periplasm]. L-arginine diffusion extracellular to periplasm, no gene assigned.
- L-arginine [periplasm] + ATP [cytoplasm] + H2O [cytoplasm] → ADP [cytoplasm] + L-arginine [cytoplasm] + H+ [cytoplasm] + phosphate [cytoplasm]. L-arginine transport via ABC system, periplasmatic (EC 3.6.3.21), no gene assigned.
- L-arginine [periplasm] + Ornithine [cytoplasm] ⇌ L-arginine [cytoplasm] + Ornithine [periplasm]. Y+Lat2 Utilized Transport, periplasmatic, no gene assigned.
- ATP [cytoplasm] + H2O [cytoplasm] + Ornithine [periplasm] → ADP [cytoplasm] + H+ [cytoplasm] + Ornithine [cytoplasm] + phosphate [cytoplasm]. ornithine transport via ABC system, periplasmatic (EC 3.6.3.21), no gene assigned.
- H+ [periplasm] + Ornithine [periplasm] ⇌ H+ [cytoplasm] + Ornithine [cytoplasm]. orntithine reversible transport in via proton symport, periplasmatic, no gene assigned.
- Ornithine [extracellular] ⇌ Ornithine [periplasm]. Ornithine diffusion extracellular to periplasm, no gene assigned.
- L-arginine [periplasm] + H+ [periplasm] → L-arginine [cytoplasm] + H+ [cytoplasm]. L arginine transport in via proton symport, periplasmatic, no gene assigned.
- L-asparagine [extracellular] ⇌ L-asparagine [periplasm]. L-asparagine diffusion extracellular to periplasm, no gene assigned.
- L-asparagine [periplasm] + H+ [periplasm] ⇌ L-asparagine [cytoplasm] + H+ [cytoplasm]. L-asparagine reversible transport via proton symport, periplasmatic, no gene assigned.
- L-aspartate [extracellular] ⇌ L-aspartate [periplasm]. L-aspartate diffusion extracellular to periplasm, no gene assigned.
- L-aspartate [periplasm] + ATP [cytoplasm] + H2O [cytoplasm] → ADP [cytoplasm] + L-aspartate [cytoplasm] + H+ [cytoplasm] + phosphate [cytoplasm]. L-aspartate transport via ABC system, periplasmatic (EC 3.6.3.21), no gene assigned.
- L-aspartate [periplasm] + H+ [periplasm] ⇌ L-aspartate [cytoplasm] + H+ [cytoplasm]. L-aspartate reversible transport via proton symport, periplasmatic, no gene assigned.
- (R)-3-hydroxybutyrate [extracellular] ⇌ (R)-3-hydroxybutyrate [periplasm]. (R)-3-hydroxybutyrate diffusion extracellular to periplasm, no gene assigned.
- (R)-3-hydroxybutyrate [periplasm] ⇌ (R)-3-hydroxybutyrate [cytoplasm]. Transport of (R)-3-hydroxybutanoate [extraorganism-cytosol](passive), periplasmatic, no gene assigned.
- R R 2 3 Butanediol [extracellular] ⇌ R R 2 3 Butanediol [periplasm]. R 2 3 Butanediol diffusion extracellular to periplasm, no gene assigned.
- R R 2 3 Butanediol [cytoplasm] ⇌ R R 2 3 Butanediol [periplasm]. R R butanediol transport inout via diffusion reversible, periplasmatic, no gene assigned.
- Biotin [extracellular] ⇌ Biotin [periplasm]. Biotin diffusion extracellular to periplasm, no gene assigned.
- Biotin [periplasm] + H+ [periplasm] ⇌ Biotin [cytoplasm] + H+ [cytoplasm]. Biotin Reversible Transport via Proton Symport, periplasmatic, no gene assigned.
- butanesulfonate [extracellular] ⇌ butanesulfonate [periplasm]. butanesulfonate diffusion extracellular to periplasm, no gene assigned.
- ATP [cytoplasm] + butanesulfonate [periplasm] + H2O [cytoplasm] → ADP [cytoplasm] + butanesulfonate [cytoplasm] + H+ [cytoplasm] + phosphate [cytoplasm]. butanesulfonate transport via ABC system, periplasmatic, no gene assigned.
- Butyrate [extracellular] ⇌ Butyrate [periplasm]. butyrate diffusion extracellular to periplasm, no gene assigned.
- Butyrate [periplasm] + H+ [periplasm] → Butyrate [cytoplasm] + H+ [cytoplasm]. Butyrate transport via proton symport, periplasmatic, no gene assigned.
- Benzamide [periplasm] + H+ [periplasm] ⇌ Benzamide [cytoplasm] + H+ [cytoplasm]. Benzamide transport via proton symport, periplasm, no gene assigned.
- benzoate [cytoplasm] → benzoate [periplasm]. beta-glucuronidase reaction product export Benzoate, periplasmatic, no gene assigned.
- benzoate [extracellular] ⇌ benzoate [periplasm]. benzoate diffusion extracellular to periplasm, no gene assigned.
- calcium(2+) [extracellular] ⇌ calcium(2+) [periplasm]. calcium(2+) diffusion extracellular to periplasm (EC 3.6.3.8), no gene assigned.
- calcium(2+) [periplasm] + H+ [cytoplasm] → calcium(2+) [cytoplasm] + H+ [periplasm]. Calcium transport via proton antiport, irreversible, periplasmatic, no gene assigned.
- Cob(I)alamin [extracellular] ⇌ Cob(I)alamin [periplasm]. Cob(I)alamin diffusion extracellular to periplasm, no gene assigned.
- ATP [cytoplasm] + Cob(I)alamin [periplasm] + H2O [cytoplasm] → ADP [cytoplasm] + Cob(I)alamin [cytoplasm] + H+ [cytoplasm] + phosphate [cytoplasm]. Cob(1)alamin transport via ABC system, periplasmatic (EC 3.6.3.33), no gene assigned.
- Cob(I)alamin [cytoplasm] → Cob(I)alamin [periplasm]. Cobalamin secretion, periplasmatic, no gene assigned.
- ATP [cytoplasm] + Cadmium [cytoplasm] + H2O [cytoplasm] → ADP [cytoplasm] + Cadmium [periplasm] + H+ [cytoplasm] + phosphate [cytoplasm]. cadmium transport out via ABC system, periplasmatic, no gene assigned.
- Cadmium [cytoplasm] + H+ [periplasm] + potassium [periplasm] ⇌ Cadmium [periplasm] + H+ [cytoplasm] + potassium [cytoplasm]. cadmium transport out via antiport, reversible, periplasmatic, no gene assigned.
- Cadmium [extracellular] ⇌ Cadmium [periplasm]. Cadmium diffusion extracellular to periplasm, no gene assigned.
- potassium [periplasm] ⇌ potassium [cytoplasm]. potassium transport via uniport reversible (facilitated diffusion), periplasmatic, no gene assigned.
- H+ [periplasm] + potassium [periplasm] + Zinc [cytoplasm] ⇌ H+ [cytoplasm] + potassium [cytoplasm] + Zinc [periplasm]. ZN2t4, periplasmatic, no gene assigned.
- Zinc [extracellular] ⇌ Zinc [periplasm]. Zinc diffusion extracellular to periplasm, no gene assigned.
- ATP [cytoplasm] + H2O [cytoplasm] + Zinc [periplasm] → ADP [cytoplasm] + H+ [cytoplasm] + phosphate [cytoplasm] + Zinc [cytoplasm]. zinc transport via ABC system, periplasmatic (EC 3.6.3.5), no gene assigned.
- L-cysteinylglycine [extracellular] ⇌ L-cysteinylglycine [periplasm]. L-cysteinylglycine diffusion extracellular to periplasm, no gene assigned.
- ATP [cytoplasm] + L-cysteinylglycine [periplasm] + H2O [cytoplasm] → ADP [cytoplasm] + L-cysteinylglycine [cytoplasm] + H+ [cytoplasm] + phosphate [cytoplasm]. L-cysteinylglycine transport via ABC system, periplasmatic, no gene assigned.
- Choline [extracellular] ⇌ Choline [periplasm]. Choline diffusion extracellular to periplasm, no gene assigned.
- Choline [periplasm] + H+ [periplasm] ⇌ Choline [cytoplasm] + H+ [cytoplasm]. choline transport via proton symport, reversible, periplasmatic, no gene assigned.
- Citrate [extracellular] ⇌ Citrate [periplasm]. Citrate diffusion extracellular to periplasm, no gene assigned.
- Citrate [periplasm] + H+ [periplasm] → Citrate [cytoplasm] + H+ [cytoplasm]. citrate transport in via proton symport, periplasmatic, no gene assigned.
- Chloride [extracellular] ⇌ Chloride [periplasm]. Chloride diffusion extracellular to periplasm, no gene assigned.
- 2 Chloride [periplasm] + H+ [cytoplasm] ⇌ 2 Chloride [cytoplasm] + H+ [periplasm]. Chloride/proton antiport, periplasmatic, no gene assigned.
- CO2 [extracellular] ⇌ CO2 [periplasm]. carbon dioxide diffusion extracellular to periplasm, no gene assigned.
- CO2 [periplasm] ⇌ CO2 [cytoplasm]. CO2 Transporter via Diffusion, periplasmatic, no gene assigned.
- Co2+ [extracellular] ⇌ Co2+ [periplasm]. Co2+ diffusion extracellular to periplasm, no gene assigned.
- Co2+ [cytoplasm] ⇌ Co2+ [periplasm]. cobalt transport in/out via permease (no H+), periplasmatic, no gene assigned.
- L-Carnitine [extracellular] ⇌ L-Carnitine [periplasm]. L-Carnitine diffusion extracellular to periplasm, no gene assigned.
- ATP [cytoplasm] + L-Carnitine [periplasm] + H2O [cytoplasm] → ADP [cytoplasm] + L-Carnitine [cytoplasm] + H+ [cytoplasm] + phosphate [cytoplasm]. L-carnitine transport via ABC system, periplasmatic, no gene assigned.
- cytosine [extracellular] ⇌ cytosine [periplasm]. cytosine diffusion extracellular to periplasm, no gene assigned.
- cytosine [periplasm] + H+ [periplasm] → cytosine [cytoplasm] + H+ [cytoplasm]. cytosine transport in via proton symport, periplasmatic, no gene assigned.
- Cu2+ [extracellular] ⇌ Cu2+ [periplasm]. Cu2+ diffusion extracellular to periplasm, no gene assigned.
- ATP [cytoplasm] + Cu2+ [periplasm] + H2O [cytoplasm] → ADP [cytoplasm] + Cu2+ [cytoplasm] + H+ [cytoplasm] + phosphate [cytoplasm]. Copper transport via ABC system, periplasmatic, no gene assigned.
- ATP [cytoplasm] + Cu2+ [cytoplasm] + H2O [cytoplasm] → ADP [cytoplasm] + Cu2+ [periplasm] + H+ [cytoplasm] + phosphate [cytoplasm]. Copper export via ATPase, periplasmatic, no gene assigned.
- Cytidine [extracellular] ⇌ Cytidine [periplasm]. Cytidine diffusion extracellular to periplasm, no gene assigned.
- Cytidine [periplasm] + H+ [periplasm] ⇌ Cytidine [cytoplasm] + H+ [cytoplasm]. Cytidine Transport in via Proton Symport, Reversible, periplasmatic, no gene assigned.
- 2-deoxyadenosine [extracellular] ⇌ 2-deoxyadenosine [periplasm]. 2-deoxyadenosine diffusion extracellular to periplasm, no gene assigned.
- 2-deoxyadenosine [periplasm] + H+ [periplasm] ⇌ 2-deoxyadenosine [cytoplasm] + H+ [cytoplasm]. deoxyadenosine transport in via proton symport reversible, periplasmatic, no gene assigned.
- Ethanolamine [extracellular] ⇌ Ethanolamine [periplasm]. etha[c] diffusion extracellular to periplasm, no gene assigned.
- Ethanolamine [periplasm] + H+ [periplasm] → Ethanolamine [cytoplasm] + H+ [cytoplasm]. Ethanolamine transport in via proton symport, periplasmatic, no gene assigned.
- ethanesulfonate [extracellular] ⇌ ethanesulfonate [periplasm]. ethanesulfonate diffusion extracellular to periplasm, no gene assigned.
- ATP [cytoplasm] + ethanesulfonate [periplasm] + H2O [cytoplasm] → ADP [cytoplasm] + ethanesulfonate [cytoplasm] + H+ [cytoplasm] + phosphate [cytoplasm]. ethanesulfonate transport via ABC system, periplasmatic, no gene assigned.
- Ethanol [extracellular] ⇌ Ethanol [periplasm]. ethanol diffusion extracellular to periplasm, no gene assigned.
- Ethanol [periplasm] + H+ [periplasm] ⇌ Ethanol [cytoplasm] + H+ [cytoplasm]. ethanol reversible transport via proton symport, periplasmatic, no gene assigned.
- formaldehyde [extracellular] ⇌ formaldehyde [periplasm]. formaldehyde diffusion extracellular to periplasm, no gene assigned.
- formaldehyde [periplasm] ⇌ formaldehyde [cytoplasm]. Free Diffusion, periplasmatic, no gene assigned.
- Fe2+ [extracellular] ⇌ Fe2+ [periplasm]. Fe2+ diffusion extracellular to periplasm, no gene assigned.
- Fe2+ [periplasm] → Fe2+ [cytoplasm]. Transport of Iron (Fe2+) , periplasmatic, no gene assigned.
- Fe3+ [extracellular] ⇌ Fe3+ [periplasm]. Fe3+ diffusion extracellular to periplasm, no gene assigned.
- ATP [cytoplasm] + Fe3+ [periplasm] + H2O [cytoplasm] → ADP [cytoplasm] + Fe3+ [cytoplasm] + H+ [cytoplasm] + phosphate [cytoplasm]. iron (III) transport via ABC system, periplasmatic (EC 3.6.3.30), no gene assigned.
- D-Fructose [extracellular] ⇌ D-Fructose [periplasm]. D-Fructose diffusion extracellular to periplasm, no gene assigned.
- D-Fructose [periplasm] + Phosphoenolpyruvate [cytoplasm] → D-Fructose 1-phosphate [cytoplasm] + Pyruvate [cytoplasm]. D-fructose transport via PEP:Pyr PTS, periplasmatic, no gene assigned.
- Fumarate [extracellular] ⇌ Fumarate [periplasm]. Fumarate diffusion extracellular to periplasm, no gene assigned.
- Fumarate [periplasm] + H+ [periplasm] ⇌ Fumarate [cytoplasm] + H+ [cytoplasm]. fumarate reversible transport via symport, periplasmatic, no gene assigned.
- galactitol [extracellular] ⇌ galactitol [periplasm]. galactitol diffusion extracellular to periplasm, no gene assigned.
- galactitol [periplasm] + Phosphoenolpyruvate [cytoplasm] → Galactitol 1-phosphate [cytoplasm] + Pyruvate [cytoplasm]. Galactitol transport via PEP:Pyr PTS, periplasmatic, no gene assigned.
- D-Glucosamine [extracellular] ⇌ D-Glucosamine [periplasm]. D-Glucosamine diffusion extracellular to periplasm, no gene assigned.
- D-Glucosamine [periplasm] + Phosphoenolpyruvate [cytoplasm] → D-Glucosamine 6-phosphate [cytoplasm] + Pyruvate [cytoplasm]. D-glucosamine transport via PEP:Pyr PTS, periplasmatic, no gene assigned.
- glycolaldehyde [extracellular] ⇌ glycolaldehyde [periplasm]. glycolaldehyde diffusion extracellular to periplasm, no gene assigned.
- glycolaldehyde [periplasm] ⇌ glycolaldehyde [cytoplasm]. Glycoaldehydye reversible transport, periplasmatic, no gene assigned.
- D-gluconate [extracellular] ⇌ D-gluconate [periplasm]. D-gluconate diffusion extracellular to periplasm, no gene assigned.
- D-gluconate [periplasm] + H+ [periplasm] ⇌ D-gluconate [cytoplasm] + H+ [cytoplasm]. D-gluconate transport via proton symport, reversible, periplasmatic, no gene assigned.
- D-glucose [extracellular] ⇌ D-glucose [periplasm]. D-glucose diffusion extracellular to periplasm, no gene assigned.
- ATP [cytoplasm] + D-glucose [periplasm] + H2O [cytoplasm] → ADP [cytoplasm] + D-glucose [cytoplasm] + H+ [cytoplasm] + phosphate [cytoplasm]. D-glucose transport via ABC system, periplasmatic (EC 3.6.3.17), no gene assigned.
- D-glucose [periplasm] + Phosphoenolpyruvate [cytoplasm] → D-Glucose 6-phosphate [cytoplasm] + Pyruvate [cytoplasm]. D-glucose transport via PEP:Pyr PTS, periplasmatic, no gene assigned.
- L-glutamate [extracellular] ⇌ L-glutamate [periplasm]. L-glutamate diffusion extracellular to periplasm, no gene assigned.
- ATP [cytoplasm] + L-glutamate [periplasm] + H2O [cytoplasm] → ADP [cytoplasm] + L-glutamate [cytoplasm] + H+ [cytoplasm] + phosphate [cytoplasm]. L-glutamate transport via ABC system, periplasmatic (EC 3.6.3.21), no gene assigned.
- L-glutamate [periplasm] + H+ [periplasm] ⇌ L-glutamate [cytoplasm] + H+ [cytoplasm]. L-glutamate transport via proton symport, reversible, periplasmatic, no gene assigned.
- L-glutamate [periplasm] + Sodium [periplasm] → L-glutamate [cytoplasm] + Sodium [cytoplasm]. Major Facilitator (Mfs) Tcdb:2.A.18.6.3, periplasmatic, no gene assigned.
- glycine betaine [extracellular] ⇌ glycine betaine [periplasm]. glycine betaine diffusion extracellular to periplasm, no gene assigned.
- ATP [cytoplasm] + glycine betaine [periplasm] + H2O [cytoplasm] → ADP [cytoplasm] + glycine betaine [cytoplasm] + H+ [cytoplasm] + phosphate [cytoplasm]. Glycine betaine transport via ABC system, periplasmatic, no gene assigned.
- glycine betaine [periplasm] + H+ [periplasm] ⇌ glycine betaine [cytoplasm] + H+ [cytoplasm]. Glycine betaine transport via proton symport, reversible, periplasmatic, no gene assigned.
- Glycerol 3-phosphate [extracellular] ⇌ Glycerol 3-phosphate [periplasm]. Glycerol 3-phosphate diffusion extracellular to periplasm, no gene assigned.
- Glycerol 3-phosphate [periplasm] + H+ [periplasm] → Glycerol 3-phosphate [cytoplasm] + H+ [cytoplasm]. glycerol-3-phosphate transport in via proton symport irreversible, periplasmatic, no gene assigned.
- Glycerol [extracellular] ⇌ Glycerol [periplasm]. Glycerol diffusion extracellular to periplasm, no gene assigned.
- Glycerol [cytoplasm] ⇌ Glycerol [periplasm]. Glycerol Transport via Channel, periplasmatic, no gene assigned.
- Glycine [extracellular] ⇌ Glycine [periplasm]. Glycine diffusion extracellular to periplasm, no gene assigned.
- Glycine [periplasm] + H+ [periplasm] ⇌ Glycine [cytoplasm] + H+ [cytoplasm]. Glycine Reversible Transport via Proton Symport, periplasmatic, no gene assigned.
- Guanosine [extracellular] ⇌ Guanosine [periplasm]. Guanosine diffusion extracellular to periplasm, no gene assigned.
- Guanosine [periplasm] + H+ [periplasm] ⇌ Guanosine [cytoplasm] + H+ [cytoplasm]. Guanosine Transport in via Proton Symport Reversible, periplasmatic, no gene assigned.
- H2O [extracellular] ⇌ H2O [periplasm]. Water diffusion extracellular to periplasm, no gene assigned.
- H2O [periplasm] ⇌ H2O [cytoplasm]. H2O Transport via Diffusion, periplasmatic, no gene assigned.
- Malonate [extracellular] ⇌ Malonate [periplasm]. Malonate diffusion extracellular to periplasm, no gene assigned.
- Malonate [periplasm] + Sodium [periplasm] ⇌ Malonate [cytoplasm] + Sodium [cytoplasm]. Transport of malonate [extraorganism-cytosol](secondary symport), periplasmatic, no gene assigned.
- Hexadecanoate (n-C16:0) [extracellular] ⇌ Hexadecanoate (n-C16:0) [periplasm]. Hexadecanoate (n-C16:0) diffusion extracellular to periplasm, no gene assigned.
- H+ [periplasm] + Hexadecanoate (n-C16:0) [periplasm] → H+ [cytoplasm] + Hexadecanoate (n-C16:0) [cytoplasm]. Hexadecanoate transport via proton symport, periplasmatic, no gene assigned.
- hexanesulfonate [extracellular] ⇌ hexanesulfonate [periplasm]. hexanesulfonate diffusion extracellular to periplasm, no gene assigned.
- ATP [cytoplasm] + H2O [cytoplasm] + hexanesulfonate [periplasm] → ADP [cytoplasm] + H+ [cytoplasm] + hexanesulfonate [cytoplasm] + phosphate [cytoplasm]. hexanesulfonate transport via ABC system, periplasmatic, no gene assigned.
- ATP [cytoplasm] + H2O [cytoplasm] + Hg2+ [cytoplasm] → ADP [cytoplasm] + H+ [cytoplasm] + Hg2+ [periplasm] + phosphate [cytoplasm]. Mercury (Hg+2) ABC transporter, periplasmatic, no gene assigned.
- Hg2+ [extracellular] ⇌ Hg2+ [periplasm]. Hg2+ diffusion extracellular to periplasm, no gene assigned.
- L-histidine [extracellular] ⇌ L-histidine [periplasm]. L-histidine diffusion extracellular to periplasm, no gene assigned.
- ATP [cytoplasm] + H2O [cytoplasm] + L-histidine [periplasm] → ADP [cytoplasm] + H+ [cytoplasm] + L-histidine [cytoplasm] + phosphate [cytoplasm]. L-histidine transport via ABC system, periplasmatic (EC 3.6.3.21), no gene assigned.